Staphyloxanthin biosynthesis in Kribbella albertanoniae

Class: Carotenoid biosynthesis. Proteins placed by automatic annotation (unreviewed entries).

Other members. Genes: E1261_35145 (A0A4R4PCD3)
